Glycolysis / Gluconeogenesis in Streptomyces wuyuanensis CGMCC 4 7042
Subsystem of EMBL GEMs Streptomyces wuyuanensis CGMCC 4 7042, a genome-scale metabolic model of Streptomyces wuyuanensis CGMCC 4 7042. It holds 22 reactions and 33 genes.
The model file names no subsystems; reactions are grouped by the subsystem or pathway that their identifiers have in BiGG, VMH, KEGG or MetaCyc, so a group may be only a fragment of its pathway.

reaction | equation | compartment | EC | gene rule | PMID
ALCD2y: Alcohol dehydrogenase (ethanol, NADP) | Ethanol + NADP+ <-> Acetaldehyde + H+ + NADPH | cytosol | 1.1.1.1, 1.1.1.184, 1.1.1.2 | BLT82_RS03700 or BLT82_RS07025 or BLT82_RS15235 | -
ENO: Enolase | D-Glycerate 2-phosphate <-> H2O + Phosphoenolpyruvate | cytosol | 4.2.1.11 | WP_093655873.1 | -
PYK: Pyruvate kinase | ADP + H+ + Phosphoenolpyruvate -> ATP + Pyruvate | cytosol | 2.7.1.40 | fabF or pyk | -
LDH_L: L-lactate dehydrogenase | L-Lactate + NAD+ <-> H+ + NADH + Pyruvate | cytosol | 1.1.1.27 | BLT82_RS18190 | -
PPS: Phosphoenolpyruvate synthase | ATP + H2O + Pyruvate -> AMP + 2 H+ + Phosphoenolpyruvate + Phosphate | cytosol | 2.7.9.2 | BLT82_RS34710 | -
FBA: Fructose-bisphosphate aldolase | D-Fructose 1,6-bisphosphate <-> Dihydroxyacetone phosphate + Glyceraldehyde 3-phosphate | cytosol | 4.1.2.13 | BLT82_RS06350 or fbaA | -
TPI: Triose-phosphate isomerase | Dihydroxyacetone phosphate <-> Glyceraldehyde 3-phosphate | cytosol | 5.3.1.1 | tpiA or BLT82_RS07875 | -
F6PA: Fructose 6-phosphate aldolase | D-Fructose 6-phosphate <-> Dihydroxyacetone + Glyceraldehyde 3-phosphate | cytosol | 4.1.2 | - | -
GAPD: Glyceraldehyde-3-phosphate dehydrogenase | Glyceraldehyde 3-phosphate + NAD+ + Phosphate <-> 3-Phospho-D-glyceroyl phosphate + H+ + NADH | cytosol | 1.2.1.59 | gap or gap or BLT82_RS14710 | -
GAPDi_nadp: Glyceraldehyde-3-phosphate dehydrogenase (NAD(P)+) (phosphorylating) | 3-Phospho-D-glyceroyl phosphate + H+ + NADPH -> Glyceraldehyde 3-phosphate + NADP+ + Phosphate | cytosol | 1.2.1.59 | gap | -
PGK: Phosphoglycerate kinase | 3-Phospho-D-glycerate + ATP <-> 3-Phospho-D-glyceroyl phosphate + ADP | cytosol | 2.7.2.3 | BLT82_RS07875 | -
FBP: Fructose-bisphosphatase | D-Fructose 1,6-bisphosphate + H2O -> D-Fructose 6-phosphate + Phosphate | cytosol | 3.1.3.11 | glpX or hisN | -
PGI: Glucose-6-phosphate isomerase | D-Glucose 6-phosphate <-> D-Fructose 6-phosphate | cytosol | 5.3.1.9 | pgi | -
GCCc: Glycine-cleavage complex | NAD+ + Dihydrolipolprotein -> H+ + NADH + Lipoylprotein | cytosol | 1.8.1.4 | BLT82_RS03610 and BLT82_RS32095 | -
HEX1: Hexokinase (D-glucose:ATP) | ATP + D-Glucose -> ADP + D-Glucose 6-phosphate + H+ | cytosol | 2.7.1.2 | BLT82_RS01180 or BLT82_RS02945 or WP_093652217.1 or BLT82_RS08895 or BLT82_RS14235 | -
PEPCK_re: PEPCK re | GTP + Oxaloacetate -> CO2 + GDP + Phosphoenolpyruvate | cytosol | 4.1.1.32 | BLT82_RS03840 | -
PGM: Phosphoglycerate mutase | D-Glycerate 2-phosphate <-> 3-Phospho-D-glycerate | cytosol | 5.4.2.12 | BLT82_RS12175 or BLT82_RS31675 or BLT82_RS32210 | -
GLBRAN2: 1,4-alpha-glucan branching enzyme (glycogen -> bglycogen) | Glycogen -> Branching glycogen | cytosol | 2.4.1.18 | glgB | -
GLDBRAN2: Glycogen debranching enzyme (bglycogen -> glycogen) | Branching glycogen -> Glycogen | cytosol | 2.4.1.18 | glgX | -
GLCP: Glycogen phosphorylase | Glycogen + Phosphate -> D-Glucose 1-phosphate | cytosol | - | glgP | -
GLGC: Glucose-1-phosphate adenylyltransferase | ATP + D-Glucose 1-phosphate + H+ -> ADPglucose + Diphosphate | cytosol | 2.7.7.27 | glgC | -
GLCS1: Glycogen synthase (ADPGlc) | ADPglucose -> ADP + Glycogen + H+ | cytosol | 2.4.1.21 | pelF | -

Genes: BLT82_RS03700, BLT82_RS07025, BLT82_RS15235, WP_093655873.1, BLT82_RS06350, fbaA, glpX, hisN, gap, BLT82_RS14710, BLT82_RS03610, BLT82_RS32095, glgB, glgP, pelF, glgX, glgC, BLT82_RS01180, BLT82_RS02945, WP_093652217.1, BLT82_RS08895, BLT82_RS14235, BLT82_RS18190, BLT82_RS03840, pgi, BLT82_RS07875, BLT82_RS12175, BLT82_RS31675, BLT82_RS32210, BLT82_RS34710, fabF, pyk, tpiA